MapMan bin: Protein modification > phosphorylation > CMGC protein kinase superfamily > protein kinase (GSK)
Species: Olea europaea
Database: MapMan bin assignment (PLAZA 5.0)
Identifier: 18.4.3.4
Parent bin: Protein modification > phosphorylation > CMGC protein kinase superfamily

Genes assigned to this bin (14):
- Oeu000082.1
- Oeu001077.2
- Oeu005596.1
- Oeu009102.1
- Oeu016550.2
- Oeu019016.1
- Oeu024438.1
- Oeu024975.1
- Oeu038061.1
- Oeu040908.1
- Oeu042516.1
- Oeu048639.1
- Oeu053302.1
- Oeu060661.1
